MapMan bin: Vesicle trafficking > post-Golgi trafficking > clathrin coated vesicle (CCV) machinery > clathrin triskelion structure > light chain
Species: Populus trichocarpa
Database: MapMan bin assignment (PLAZA 5.0)
Identifier: 22.3.1.1.2
Parent bin: Vesicle trafficking > post-Golgi trafficking > clathrin coated vesicle (CCV) machinery > clathrin triskelion structure

Genes assigned to this bin (6):
LOC18102994, LOC18108572, LOC7466063, LOC7488013, LOC7490332, LOC7494357
